Kalax.0171s0008 targets (part 3 of 3)
Kalanchoe marnieriana, PlantRegMap

Method: promoter scan with the factor's binding motif, no further support

Genes with the motif in their promoter, continued:
Kalax.0046s0003, Kalax.0562s0011, Kalax.0144s0025, Kalax.0089s0005, Kalax.0058s0031, Kalax.0189s0019, Kalax.1396s0006, Kalax.0232s0036, Kalax.1322s0006, Kalax.0400s0029, Kalax.0279s0024, Kalax.0310s0071, Kalax.0391s0015, Kalax.0559s0030, Kalax.0132s0090, Kalax.0287s0013, Kalax.0093s0081, Kalax.1383s0002, Kalax.0027s0035, Kalax.1210s0007, Kalax.1066s0001, Kalax.0902s0007, Kalax.0038s0004, Kalax.0574s0017, Kalax.0629s0003,
Kalax.0533s0013, Kalax.0130s0007, Kalax.0114s0110, Kalax.0649s0007, Kalax.0387s0037, Kalax.1208s0001, Kalax.1652s0004, Kalax.0809s0011, Kalax.0041s0141, Kalax.0377s0017, Kalax.0277s0064, Kalax.0032s0127, Kalax.0010s0020, Kalax.1437s0002, Kalax.0904s0018, Kalax.0660s0020, Kalax.0026s0177, Kalax.1048s0009, Kalax.0581s0003, Kalax.0098s0053, Kalax.0258s0033, Kalax.0320s0017, Kalax.0097s0104, Kalax.0104s0050, Kalax.0653s0008,
Kalax.0022s0179, Kalax.0875s0005, Kalax.0195s0014, Kalax.1288s0007, Kalax.0122s0021, Kalax.0105s0045, Kalax.0162s0010, Kalax.0009s0239, Kalax.0289s0028, Kalax.0058s0118, Kalax.0788s0001, Kalax.0058s0076, Kalax.0186s0022, Kalax.1278s0002, Kalax.0048s0057, Kalax.0468s0026, Kalax.0249s0017, Kalax.0206s0028, Kalax.0073s0016, Kalax.0510s0008, Kalax.0092s0049, Kalax.0989s0004, Kalax.0377s0058, Kalax.1049s0005, Kalax.0070s0032,
Kalax.0036s0061, Kalax.0142s0055, Kalax.0787s0011, Kalax.0720s0007, Kalax.0177s0049, Kalax.0037s0021, Kalax.0375s0050, Kalax.0078s0085, Kalax.0444s0012, Kalax.0012s0126, Kalax.0008s0035, Kalax.0058s0114, Kalax.0018s0119, Kalax.0107s0063, Kalax.0009s0053, Kalax.0346s0037, Kalax.0241s0002, Kalax.0077s0032, Kalax.1302s0001, Kalax.0413s0014, Kalax.0105s0087, Kalax.0004s0004, Kalax.0880s0011, Kalax.0479s0023, Kalax.0091s0003,
Kalax.0005s0168, Kalax.1111s0003, Kalax.1397s0006, Kalax.1268s0007, Kalax.0780s0007, Kalax.0008s0193, Kalax.0510s0013, Kalax.0300s0031, Kalax.0007s0150, Kalax.0016s0028, Kalax.0228s0002, Kalax.0130s0032, Kalax.0047s0013, Kalax.0026s0178, Kalax.0239s0005, Kalax.0369s0025, Kalax.1670s0003, Kalax.0036s0113, Kalax.0185s0003, Kalax.1092s0004, Kalax.0029s0075, Kalax.1068s0008, Kalax.1184s0002, Kalax.0462s0021, Kalax.0016s0171,
Kalax.0586s0022, Kalax.0140s0058, Kalax.0574s0013, Kalax.0870s0006, Kalax.0024s0186, Kalax.0833s0016, Kalax.0049s0113, Kalax.0303s0041, Kalax.0171s0003, Kalax.0163s0025, Kalax.0793s0022, Kalax.0333s0059, Kalax.1083s0001, Kalax.0009s0291, Kalax.0959s0012, Kalax.0290s0008, Kalax.0352s0009, Kalax.0036s0132, Kalax.0078s0067, Kalax.0446s0030, Kalax.0603s0004, Kalax.0311s0031, Kalax.1594s0001, Kalax.0164s0029, Kalax.0142s0060,
Kalax.0031s0045, Kalax.0053s0030, Kalax.0063s0001, Kalax.0003s0195, Kalax.0140s0056, Kalax.0077s0085, Kalax.0005s0005, Kalax.0024s0031, Kalax.0028s0152, Kalax.0023s0121, Kalax.0240s0018, Kalax.0015s0016, Kalax.0602s0023, Kalax.0036s0126, Kalax.0481s0022, Kalax.0608s0020, Kalax.0229s0015, Kalax.1115s0006, Kalax.0347s0048, Kalax.0164s0075, Kalax.0232s0058, Kalax.0015s0087, Kalax.0003s0132, Kalax.0558s0006, Kalax.0308s0037,
Kalax.0178s0061, Kalax.0326s0008, Kalax.0039s0135, Kalax.0048s0058, Kalax.0097s0042, Kalax.0316s0031, Kalax.1183s0005, Kalax.0273s0003, Kalax.0667s0023, Kalax.0008s0190, Kalax.0277s0060, Kalax.0310s0047, Kalax.1864s0001, Kalax.0051s0011, Kalax.0131s0025, Kalax.0409s0036, Kalax.0193s0046, Kalax.0037s0069, Kalax.0006s0164, Kalax.1351s0002, Kalax.0710s0026, Kalax.0059s0078, Kalax.0445s0018, Kalax.0545s0001, Kalax.0024s0026,
Kalax.0039s0079, Kalax.0015s0169, Kalax.0140s0027, Kalax.0100s0049, Kalax.0002s0024, Kalax.1405s0004, Kalax.0015s0182, Kalax.0360s0009, Kalax.0050s0066, Kalax.0004s0140, Kalax.0167s0012, Kalax.0306s0021, Kalax.0518s0014, Kalax.0328s0016, Kalax.0245s0017, Kalax.0072s0065, Kalax.0562s0008, Kalax.0634s0015, Kalax.0555s0022, Kalax.0098s0004, Kalax.0243s0012, Kalax.0174s0003, Kalax.0900s0001, Kalax.0066s0076, Kalax.0031s0116,
Kalax.0287s0006, Kalax.0048s0035, Kalax.0911s0018, Kalax.0097s0001, Kalax.0031s0074, Kalax.0064s0002, Kalax.0858s0008, Kalax.0740s0014, Kalax.0451s0060, Kalax.0028s0019, Kalax.0020s0074, Kalax.1191s0004, Kalax.0115s0063, Kalax.0031s0126, Kalax.0231s0010, Kalax.0423s0027, Kalax.0339s0015, Kalax.0203s0051, Kalax.0013s0186, Kalax.1166s0005, Kalax.0050s0034, Kalax.0512s0015, Kalax.0346s0036, Kalax.0206s0060, Kalax.1080s0008,
Kalax.0025s0078, Kalax.1608s0001, Kalax.0139s0083, Kalax.0054s0023, Kalax.1116s0010, Kalax.0170s0059, Kalax.0580s0009, Kalax.0105s0003, Kalax.0030s0106, Kalax.0006s0032, Kalax.0241s0040, Kalax.1183s0008, Kalax.0109s0037, Kalax.0789s0016, Kalax.0050s0103, Kalax.0087s0066, Kalax.0450s0039, Kalax.0540s0011, Kalax.0042s0135, Kalax.0164s0087, Kalax.2075s0001, Kalax.0485s0027, Kalax.0030s0121, Kalax.0150s0068, Kalax.0258s0023,
Kalax.0326s0029, Kalax.0042s0111, Kalax.0007s0139, Kalax.0550s0019, Kalax.1183s0004, Kalax.0020s0160, Kalax.0163s0031, Kalax.0283s0048, Kalax.0001s0168, Kalax.1263s0002, Kalax.0201s0025, Kalax.0053s0144, Kalax.0575s0001, Kalax.0057s0104, Kalax.0444s0011, Kalax.0098s0011, Kalax.0195s0068, Kalax.0242s0005, Kalax.1088s0002, Kalax.0293s0007, Kalax.0895s0001, Kalax.0568s0002, Kalax.0902s0010, Kalax.0858s0004, Kalax.0223s0039,
Kalax.0539s0019, Kalax.0274s0016, Kalax.0015s0121, Kalax.0160s0009, Kalax.0412s0003, Kalax.0096s0045, Kalax.0265s0034, Kalax.0123s0018, Kalax.0200s0029, Kalax.1068s0014, Kalax.0782s0010, Kalax.0034s0158, Kalax.0362s0027, Kalax.0582s0005, Kalax.0007s0223, Kalax.0298s0043, Kalax.0441s0037, Kalax.0031s0127, Kalax.0057s0067, Kalax.0711s0022, Kalax.0768s0004, Kalax.0317s0024, Kalax.0644s0020, Kalax.0109s0027, Kalax.1437s0003,
Kalax.0002s0263, Kalax.0702s0009, Kalax.0322s0051, Kalax.0012s0195, Kalax.0041s0080, Kalax.0010s0147, Kalax.0745s0014, Kalax.0568s0020, Kalax.0068s0027, Kalax.0292s0035, Kalax.0005s0143, Kalax.0669s0005, Kalax.1658s0001, Kalax.0010s0044, Kalax.0267s0012, Kalax.0018s0155, Kalax.0002s0305, Kalax.0126s0014, Kalax.0004s0024, Kalax.0090s0028, Kalax.0326s0014, Kalax.0046s0060, Kalax.1884s0002, Kalax.1441s0002, Kalax.0928s0008,
Kalax.0268s0028, Kalax.0085s0061, Kalax.0205s0023, Kalax.0046s0048, Kalax.0407s0022, Kalax.0142s0073, Kalax.0056s0109, Kalax.0527s0020, Kalax.0706s0013, Kalax.0005s0182, Kalax.0086s0051, Kalax.0307s0039, Kalax.0362s0018, Kalax.1043s0007, Kalax.0007s0007, Kalax.1328s0003, Kalax.0040s0047, Kalax.0008s0021, Kalax.0109s0055, Kalax.0152s0070, Kalax.0072s0083, Kalax.0364s0023, Kalax.0677s0012, Kalax.1376s0001, Kalax.0494s0004,
Kalax.0570s0003, Kalax.0049s0078, Kalax.0486s0015, Kalax.0288s0012, Kalax.0284s0040, Kalax.0340s0009, Kalax.0024s0029, Kalax.1090s0002, Kalax.0222s0026, Kalax.0792s0009, Kalax.0380s0025, Kalax.0423s0010, Kalax.0150s0014, Kalax.0674s0024, Kalax.0042s0137, Kalax.0014s0181, Kalax.0144s0012, Kalax.1002s0007, Kalax.0358s0025, Kalax.1322s0003, Kalax.0095s0052, Kalax.0601s0021, Kalax.0977s0013, Kalax.0134s0005, Kalax.0122s0025,
Kalax.0016s0225, Kalax.0014s0163, Kalax.0631s0024, Kalax.0554s0003, Kalax.0016s0001, Kalax.1211s0007, Kalax.0413s0022, Kalax.0497s0021, Kalax.0045s0039, Kalax.0051s0056, Kalax.1165s0006, Kalax.0444s0022, Kalax.0407s0002, Kalax.0063s0109, Kalax.0478s0027, Kalax.1083s0004, Kalax.0522s0026, Kalax.0036s0057, Kalax.0704s0011, Kalax.0204s0073, Kalax.0121s0050, Kalax.0035s0066, Kalax.0130s0075, Kalax.0623s0004, Kalax.0096s0006,
Kalax.0112s0036, Kalax.0229s0066, Kalax.0034s0150, Kalax.0710s0022, Kalax.0395s0021, Kalax.0099s0075, Kalax.1074s0010, Kalax.0091s0041, Kalax.0447s0023, Kalax.0856s0013, Kalax.0365s0011, Kalax.0085s0100, Kalax.0070s0077, Kalax.0384s0035, Kalax.0351s0058, Kalax.0017s0010, Kalax.0056s0010, Kalax.1019s0003, Kalax.0822s0012, Kalax.0084s0017, Kalax.0027s0026, Kalax.0341s0016, Kalax.0983s0004, Kalax.0029s0012, Kalax.1401s0006,
Kalax.0234s0053, Kalax.0043s0120, Kalax.0529s0032, Kalax.0109s0102, Kalax.0273s0012, Kalax.0145s0007, Kalax.0907s0013, Kalax.0011s0057, Kalax.0540s0018, Kalax.1508s0003, Kalax.0087s0083, Kalax.0022s0176, Kalax.0042s0147, Kalax.0865s0002, Kalax.0433s0021, Kalax.0177s0034, Kalax.0016s0158, Kalax.0847s0003, Kalax.0313s0029, Kalax.0015s0163, Kalax.1835s0002, Kalax.0220s0011, Kalax.1308s0002, Kalax.0206s0046, Kalax.0037s0155,
Kalax.0211s0051, Kalax.0263s0047, Kalax.0552s0027, Kalax.0092s0091, Kalax.0002s0289, Kalax.0445s0040, Kalax.0459s0003, Kalax.0026s0188, Kalax.0120s0039, Kalax.0388s0028, Kalax.0049s0100, Kalax.0055s0138, Kalax.0984s0002, Kalax.1495s0005, Kalax.0029s0096, Kalax.0218s0076, Kalax.0489s0018, Kalax.0666s0010, Kalax.1128s0002, Kalax.0063s0077, Kalax.0182s0038, Kalax.0946s0016, Kalax.0218s0037, Kalax.0048s0079, Kalax.0375s0034,
Kalax.0310s0002, Kalax.0351s0018, Kalax.0056s0031, Kalax.0515s0024, Kalax.1182s0011, Kalax.0028s0202, Kalax.0150s0063, Kalax.0610s0017, Kalax.0755s0014, Kalax.0083s0014, Kalax.0696s0023, Kalax.1283s0003, Kalax.0034s0143, Kalax.0412s0012, Kalax.0091s0061, Kalax.0391s0011, Kalax.0107s0089, Kalax.0214s0032, Kalax.0291s0016, Kalax.0450s0004, Kalax.0999s0006, Kalax.0016s0221, Kalax.0179s0035, Kalax.0104s0049, Kalax.0093s0077,
Kalax.0089s0043, Kalax.0032s0048, Kalax.0032s0155, Kalax.0644s0018, Kalax.1454s0003, Kalax.0611s0002, Kalax.0140s0092, Kalax.0447s0022, Kalax.0024s0164, Kalax.1454s0004, Kalax.0205s0071, Kalax.0225s0040, Kalax.0320s0012, Kalax.0020s0119, Kalax.0155s0028, Kalax.0050s0106, Kalax.0403s0038, Kalax.0781s0006, Kalax.0232s0007, Kalax.0451s0047, Kalax.0705s0011, Kalax.0674s0025, Kalax.0276s0030, Kalax.0016s0091, Kalax.0269s0045,
Kalax.0760s0008, Kalax.0124s0050, Kalax.1371s0005, Kalax.1343s0005, Kalax.0370s0023, Kalax.0750s0006, Kalax.0287s0011, Kalax.0132s0029, Kalax.0001s0033, Kalax.0300s0005, Kalax.1584s0001, Kalax.0844s0016, Kalax.0525s0003, Kalax.0356s0006, Kalax.0034s0168, Kalax.0354s0011, Kalax.1352s0002, Kalax.0137s0082, Kalax.0029s0042, Kalax.0419s0028, Kalax.0501s0013, Kalax.0062s0023, Kalax.0360s0015, Kalax.0375s0053, Kalax.1007s0014,
Kalax.0034s0135, Kalax.0022s0150, Kalax.0518s0011, Kalax.0169s0058, Kalax.0117s0089, Kalax.0020s0063, Kalax.0204s0007, Kalax.0009s0261, Kalax.0393s0014, Kalax.0345s0038, Kalax.0048s0031, Kalax.0930s0007, Kalax.0375s0023, Kalax.0146s0005, Kalax.0012s0008, Kalax.0982s0002, Kalax.0143s0057, Kalax.0286s0025, Kalax.0446s0035, Kalax.0778s0010, Kalax.0090s0053, Kalax.0131s0039, Kalax.0104s0018, Kalax.0329s0017, Kalax.0069s0097,
Kalax.0533s0012, Kalax.0055s0022, Kalax.0056s0135, Kalax.0024s0061, Kalax.0168s0029, Kalax.0636s0007, Kalax.1425s0002, Kalax.0031s0071, Kalax.1868s0002, Kalax.0132s0031, Kalax.0078s0092, Kalax.0189s0045, Kalax.1649s0001, Kalax.0536s0025, Kalax.0038s0183, Kalax.0058s0092, Kalax.0203s0008, Kalax.0169s0051, Kalax.0124s0008, Kalax.0345s0022, Kalax.0241s0056, Kalax.0279s0003, Kalax.1261s0004, Kalax.0058s0029, Kalax.0322s0022,
Kalax.0524s0021, Kalax.0051s0003, Kalax.0792s0008, Kalax.0328s0030, Kalax.0066s0079, Kalax.0225s0018, Kalax.0985s0006, Kalax.0611s0016, Kalax.0221s0002, Kalax.0060s0033, Kalax.0646s0003, Kalax.0020s0212, Kalax.0578s0015, Kalax.0036s0109, Kalax.2221s0001, Kalax.0962s0009, Kalax.0493s0005, Kalax.1308s0004, Kalax.0188s0027, Kalax.0427s0027, Kalax.0107s0050, Kalax.1015s0002, Kalax.0092s0002, Kalax.1449s0003, Kalax.0024s0134,
Kalax.0545s0018, Kalax.0035s0037, Kalax.0013s0152, Kalax.0084s0091, Kalax.0253s0035, Kalax.0133s0002, Kalax.0035s0040, Kalax.0027s0147, Kalax.1063s0009, Kalax.0051s0042, Kalax.0461s0018, Kalax.0102s0030, Kalax.0164s0037, Kalax.0609s0003, Kalax.0157s0011, Kalax.0038s0180, Kalax.0591s0020, Kalax.0661s0013, Kalax.0043s0020, Kalax.0116s0055, Kalax.0636s0005, Kalax.1044s0001, Kalax.0114s0117, Kalax.0253s0054, Kalax.0410s0008,
Kalax.0029s0088, Kalax.0108s0006, Kalax.0208s0038, Kalax.0003s0241, Kalax.0560s0004, Kalax.1230s0005, Kalax.0141s0030, Kalax.0342s0035, Kalax.1438s0003, Kalax.0878s0011, Kalax.0262s0061, Kalax.0019s0007, Kalax.0076s0084, Kalax.0114s0116, Kalax.0931s0001, Kalax.0298s0072, Kalax.0211s0037, Kalax.0312s0010, Kalax.0186s0061, Kalax.0379s0019, Kalax.0278s0053, Kalax.0034s0112, Kalax.0004s0023, Kalax.0030s0074, Kalax.0325s0007,
Kalax.0636s0029, Kalax.0354s0009, Kalax.0593s0019, Kalax.1299s0003, Kalax.0341s0057, Kalax.0056s0131, Kalax.0812s0009, Kalax.0015s0156, Kalax.0314s0032, Kalax.0126s0072, Kalax.0507s0022, Kalax.0596s0004, Kalax.0445s0048, Kalax.0123s0044, Kalax.0016s0060, Kalax.0086s0047, Kalax.1413s0005, Kalax.0056s0013, Kalax.0677s0005, Kalax.0027s0153, Kalax.0254s0028, Kalax.0151s0057, Kalax.0110s0089, Kalax.0018s0093, Kalax.0177s0045,
Kalax.0154s0061, Kalax.0195s0054, Kalax.0999s0003, Kalax.1240s0002, Kalax.0858s0005, Kalax.0002s0108, Kalax.0136s0077, Kalax.0221s0035, Kalax.0274s0025, Kalax.0560s0012, Kalax.0398s0027, Kalax.0056s0134, Kalax.0177s0023, Kalax.0490s0026, Kalax.0159s0064, Kalax.1008s0001, Kalax.0388s0030, Kalax.0102s0042, Kalax.0152s0011, Kalax.1228s0004, Kalax.0183s0049, Kalax.0172s0018, Kalax.0594s0017, Kalax.0007s0151, Kalax.0741s0013,
Kalax.0275s0038, Kalax.0060s0002, Kalax.0028s0145, Kalax.0020s0187, Kalax.0545s0016, Kalax.0887s0018, Kalax.1204s0006, Kalax.0433s0002, Kalax.0209s0019, Kalax.0061s0074, Kalax.0001s0045, Kalax.0310s0048, Kalax.0366s0032, Kalax.0005s0255, Kalax.2010s0001, Kalax.0204s0008, Kalax.0112s0020, Kalax.0434s0030, Kalax.0041s0024, Kalax.0357s0019, Kalax.0235s0010, Kalax.0104s0104, Kalax.0225s0058, Kalax.0060s0094, Kalax.0022s0130,
Kalax.0032s0126, Kalax.0635s0016, Kalax.0038s0169, Kalax.0549s0025, Kalax.0088s0088, Kalax.1268s0001, Kalax.1303s0005, Kalax.0324s0021, Kalax.0024s0045, Kalax.0708s0014, Kalax.0233s0039, Kalax.0357s0024, Kalax.0584s0014, Kalax.0106s0047, Kalax.0016s0033, Kalax.0010s0013, Kalax.0242s0020, Kalax.0051s0118, Kalax.0310s0003, Kalax.0335s0004, Kalax.0855s0007, Kalax.1207s0001, Kalax.0330s0027, Kalax.1319s0005, Kalax.0262s0039,
Kalax.0940s0008, Kalax.0027s0038, Kalax.0063s0007, Kalax.0085s0013, Kalax.0542s0017, Kalax.0670s0025, Kalax.0067s0020, Kalax.0003s0021, Kalax.0030s0125, Kalax.1046s0014, Kalax.0091s0059, Kalax.0882s0006, Kalax.0012s0086, Kalax.1145s0004, Kalax.0050s0041, Kalax.1059s0002, Kalax.0188s0003, Kalax.1102s0008, Kalax.0135s0033, Kalax.0745s0021, Kalax.0684s0005, Kalax.0187s0031, Kalax.0029s0076, Kalax.0240s0023, Kalax.1265s0006,
Kalax.0020s0120, Kalax.0441s0029, Kalax.0662s0017, Kalax.0015s0126, Kalax.0009s0145, Kalax.0779s0008, Kalax.0292s0017, Kalax.0077s0074, Kalax.1211s0004, Kalax.0506s0016, Kalax.0554s0023, Kalax.0029s0086, Kalax.0063s0108, Kalax.0907s0017, Kalax.0163s0006, Kalax.0668s0009, Kalax.0014s0080, Kalax.0031s0018, Kalax.0116s0004, Kalax.0010s0207, Kalax.0022s0193, Kalax.1296s0002, Kalax.0329s0008, Kalax.0181s0050, Kalax.0170s0031,
Kalax.0681s0018, Kalax.0211s0021, Kalax.0049s0015, Kalax.0778s0006, Kalax.0791s0013, Kalax.0013s0138, Kalax.1479s0002, Kalax.0794s0009, Kalax.0873s0003, Kalax.0027s0125, Kalax.0093s0073, Kalax.0104s0100, Kalax.0870s0009, Kalax.0302s0022, Kalax.0677s0024, Kalax.0311s0036, Kalax.0047s0019, Kalax.0082s0048, Kalax.0053s0024, Kalax.1092s0006, Kalax.0824s0010, Kalax.0216s0007, Kalax.0002s0109, Kalax.0345s0002, Kalax.0631s0008,
Kalax.0137s0050, Kalax.0053s0083, Kalax.0009s0099, Kalax.0029s0114, Kalax.0346s0042, Kalax.0135s0061, Kalax.1150s0001, Kalax.0564s0020, Kalax.0468s0025, Kalax.0010s0217, Kalax.0079s0077, Kalax.0144s0038, Kalax.0019s0154, Kalax.0182s0074, Kalax.1741s0001, Kalax.0679s0017, Kalax.0081s0012, Kalax.0173s0039, Kalax.0132s0027, Kalax.0012s0011, Kalax.0036s0047, Kalax.0023s0129, Kalax.0042s0162, Kalax.0739s0021, Kalax.0308s0011,
Kalax.0860s0014, Kalax.0168s0075, Kalax.0054s0045, Kalax.0071s0057, Kalax.0319s0019, Kalax.0085s0025, Kalax.0023s0072, Kalax.0575s0005, Kalax.0112s0037, Kalax.0268s0004, Kalax.0045s0049, Kalax.0153s0005, Kalax.0124s0069, Kalax.0045s0048, Kalax.0441s0036, Kalax.0181s0028, Kalax.1123s0005, Kalax.0194s0043, Kalax.0266s0004, Kalax.0147s0039, Kalax.0063s0146, Kalax.0042s0028, Kalax.0033s0075, Kalax.0189s0020, Kalax.0001s0030,
Kalax.0122s0042, Kalax.0725s0009, Kalax.0329s0009, Kalax.0448s0034, Kalax.0097s0066, Kalax.0053s0059, Kalax.0196s0015, Kalax.0905s0003, Kalax.0260s0009, Kalax.1397s0007, Kalax.0002s0150, Kalax.0041s0078, Kalax.0263s0068, Kalax.0857s0004, Kalax.0103s0058, Kalax.0910s0003, Kalax.0522s0036, Kalax.0592s0004, Kalax.0220s0029, Kalax.0777s0013, Kalax.0919s0004, Kalax.0205s0086, Kalax.0598s0013, Kalax.0576s0013, Kalax.0304s0034,
Kalax.0616s0012, Kalax.0126s0019, Kalax.0399s0034, Kalax.1221s0003, Kalax.0012s0223, Kalax.0751s0004, Kalax.0091s0115, Kalax.0216s0033, Kalax.0100s0066, Kalax.0818s0015, Kalax.0362s0041, Kalax.0064s0088, Kalax.0026s0102, Kalax.0101s0027, Kalax.0132s0001, Kalax.0010s0220, Kalax.0081s0007, Kalax.0024s0081, Kalax.0011s0208, Kalax.0351s0036, Kalax.0174s0051, Kalax.0180s0051, Kalax.0731s0019, Kalax.0436s0009, Kalax.0634s0009,
Kalax.0162s0025, Kalax.0914s0010, Kalax.0056s0138, Kalax.0632s0001, Kalax.0241s0035, Kalax.0039s0133, Kalax.0622s0028, Kalax.0195s0021, Kalax.1147s0010, Kalax.0543s0022, Kalax.0593s0012, Kalax.0753s0006, Kalax.0016s0162, Kalax.0229s0027, Kalax.0154s0008, Kalax.0038s0185, Kalax.0267s0063, Kalax.0217s0032, Kalax.0262s0033, Kalax.1399s0007, Kalax.0481s0030, Kalax.0636s0019, Kalax.0028s0190, Kalax.0256s0009, Kalax.0351s0037,
Kalax.0218s0047, Kalax.0032s0025, Kalax.0284s0022, Kalax.0752s0010, Kalax.0991s0006, Kalax.1033s0003, Kalax.0601s0016, Kalax.0861s0001, Kalax.0338s0025, Kalax.0984s0006, Kalax.0053s0052, Kalax.0051s0071, Kalax.0184s0019, Kalax.0862s0017, Kalax.0015s0026, Kalax.0510s0018, Kalax.0476s0016, Kalax.0068s0090, Kalax.0510s0019, Kalax.0053s0013, Kalax.0136s0007, Kalax.0695s0003, Kalax.0046s0087, Kalax.0006s0123, Kalax.0242s0032,
Kalax.0487s0034, Kalax.0017s0158, Kalax.0022s0163, Kalax.0109s0028, Kalax.0097s0093, Kalax.1310s0004, Kalax.0267s0023, Kalax.0275s0054, Kalax.1067s0002, Kalax.0034s0028, Kalax.0127s0007, Kalax.0958s0005, Kalax.0159s0055, Kalax.1612s0004, Kalax.0068s0055, Kalax.0680s0016, Kalax.0244s0023, Kalax.0033s0109, Kalax.0073s0045, Kalax.0481s0019, Kalax.0077s0084, Kalax.0468s0005, Kalax.0745s0001, Kalax.0019s0120, Kalax.0175s0005,
Kalax.0002s0265, Kalax.0039s0063, Kalax.0493s0058, Kalax.0003s0298, Kalax.0356s0036, Kalax.0399s0032, Kalax.0042s0100, Kalax.0560s0009, Kalax.0847s0005, Kalax.0576s0003, Kalax.1176s0014, Kalax.1262s0003, Kalax.0979s0006, Kalax.0189s0062, Kalax.0856s0001, Kalax.0575s0024, Kalax.0004s0047, Kalax.0025s0020, Kalax.1162s0001, Kalax.0689s0011, Kalax.0014s0007, Kalax.0044s0104, Kalax.0444s0018, Kalax.0211s0001, Kalax.0216s0003,
Kalax.0086s0102, Kalax.0096s0042, Kalax.0596s0002, Kalax.1350s0002, Kalax.0228s0014, Kalax.1041s0015, Kalax.0309s0029, Kalax.0110s0066, Kalax.0011s0065, Kalax.1107s0004, Kalax.0012s0089, Kalax.0249s0003, Kalax.0731s0008, Kalax.0137s0078, Kalax.0971s0001, Kalax.0203s0028, Kalax.0248s0040, Kalax.0368s0039, Kalax.0089s0038, Kalax.0219s0042, Kalax.0435s0004, Kalax.0151s0012, Kalax.1095s0005, Kalax.0379s0018, Kalax.0677s0003,
Kalax.0002s0034, Kalax.0098s0039, Kalax.0769s0004, Kalax.0136s0089, Kalax.0136s0087, Kalax.0068s0046, Kalax.0308s0031, Kalax.0011s0117, Kalax.0469s0019, Kalax.1042s0004, Kalax.0364s0038, Kalax.0012s0243, Kalax.0160s0042, Kalax.0241s0046, Kalax.0115s0060, Kalax.0329s0019, Kalax.0088s0020, Kalax.0004s0059, Kalax.0279s0051, Kalax.0196s0003, Kalax.0145s0052, Kalax.1543s0003, Kalax.0210s0069, Kalax.0089s0049, Kalax.0536s0033,
Kalax.0037s0143, Kalax.0446s0006, Kalax.0017s0083, Kalax.0574s0011, Kalax.0310s0007, Kalax.1031s0018, Kalax.0603s0005, Kalax.0055s0034, Kalax.0155s0057, Kalax.0118s0025, Kalax.0034s0011, Kalax.1074s0013, Kalax.0578s0005, Kalax.0275s0022, Kalax.0545s0032, Kalax.0014s0157, Kalax.0001s0227, Kalax.0958s0003, Kalax.0001s0028, Kalax.0225s0036, Kalax.0063s0046, Kalax.0254s0046, Kalax.0040s0066, Kalax.1014s0009, Kalax.0359s0026,
Kalax.0140s0097, Kalax.0117s0092, Kalax.1706s0001, Kalax.0001s0104, Kalax.0009s0144, Kalax.0622s0011, Kalax.0298s0019, Kalax.0018s0091, Kalax.0114s0092, Kalax.0189s0042, Kalax.1334s0002, Kalax.0033s0055, Kalax.0200s0040, Kalax.0439s0024, Kalax.0548s0017, Kalax.0793s0005, Kalax.0269s0040, Kalax.0138s0030, Kalax.0045s0148, Kalax.0005s0244, Kalax.0746s0007, Kalax.0396s0037, Kalax.0505s0013, Kalax.0457s0031, Kalax.0068s0005,
Kalax.0287s0028, Kalax.0005s0300, Kalax.0220s0002, Kalax.1309s0003, Kalax.0544s0028, Kalax.0451s0050, Kalax.0398s0003, Kalax.0434s0028, Kalax.0348s0036, Kalax.0558s0009, Kalax.0704s0017, Kalax.0005s0047, Kalax.0086s0069, Kalax.0079s0049, Kalax.0230s0001, Kalax.0011s0039, Kalax.0021s0042, Kalax.0714s0004, Kalax.0693s0016, Kalax.0227s0022, Kalax.0210s0008, Kalax.0132s0015, Kalax.0103s0071, Kalax.0173s0021, Kalax.0148s0013,
Kalax.0793s0027, Kalax.0058s0047, Kalax.0459s0009, Kalax.0990s0006, Kalax.0144s0018, Kalax.0320s0030, Kalax.0022s0081, Kalax.0231s0001, Kalax.0163s0005, Kalax.1528s0005, Kalax.1351s0006, Kalax.0240s0017, Kalax.0215s0025, Kalax.0425s0035, Kalax.0161s0044, Kalax.1138s0001, Kalax.0449s0027, Kalax.0804s0009, Kalax.0004s0163, Kalax.0345s0037, Kalax.0010s0261, Kalax.0333s0049, Kalax.0761s0008, Kalax.0132s0091, Kalax.0193s0063,
Kalax.0322s0043, Kalax.0042s0060, Kalax.0057s0080, Kalax.0047s0074, Kalax.0240s0010, Kalax.0203s0009, Kalax.0316s0042, Kalax.0214s0009, Kalax.0278s0017, Kalax.1337s0003, Kalax.0263s0014, Kalax.0187s0015, Kalax.0302s0042, Kalax.0462s0012, Kalax.0555s0029, Kalax.0009s0029, Kalax.0052s0126, Kalax.0057s0139, Kalax.0012s0039, Kalax.0968s0007, Kalax.0167s0054, Kalax.0045s0131, Kalax.0030s0104, Kalax.0038s0038, Kalax.0210s0070,
Kalax.0182s0068, Kalax.0030s0068, Kalax.1726s0002, Kalax.1733s0001, Kalax.0672s0020, Kalax.0097s0097, Kalax.0482s0024, Kalax.0174s0013, Kalax.0119s0001, Kalax.1559s0004, Kalax.0320s0024, Kalax.0403s0008, Kalax.0575s0023, Kalax.0069s0058, Kalax.0080s0051, Kalax.0007s0217, Kalax.0451s0046, Kalax.0569s0004, Kalax.1089s0005, Kalax.0237s0025, Kalax.0053s0133, Kalax.1002s0008, Kalax.0953s0001, Kalax.0316s0007, Kalax.0241s0057,
Kalax.0215s0015, Kalax.0017s0078, Kalax.0779s0003, Kalax.0895s0006, Kalax.0771s0010, Kalax.0225s0037, Kalax.0457s0009, Kalax.0147s0009, Kalax.0008s0079, Kalax.0541s0039, Kalax.0510s0007, Kalax.0688s0016, Kalax.0406s0007, Kalax.0585s0001, Kalax.0056s0054, Kalax.0657s0010, Kalax.0159s0015, Kalax.1302s0009, Kalax.0133s0025, Kalax.0017s0114, Kalax.0115s0069, Kalax.0670s0019, Kalax.0052s0108, Kalax.0022s0187, Kalax.0345s0004,
Kalax.0050s0040, Kalax.0310s0039, Kalax.1193s0008, Kalax.0149s0049, Kalax.0170s0033, Kalax.0781s0008, Kalax.0330s0026, Kalax.0141s0042, Kalax.0056s0114, Kalax.0366s0022, Kalax.0258s0073, Kalax.0733s0011, Kalax.1322s0004, Kalax.0638s0018, Kalax.0863s0002, Kalax.0441s0024, Kalax.0444s0023, Kalax.0361s0038, Kalax.0239s0038, Kalax.0384s0020, Kalax.0135s0018, Kalax.0333s0046, Kalax.0822s0003, Kalax.1296s0003, Kalax.0332s0019,
Kalax.0102s0073, Kalax.0345s0044, Kalax.0046s0023, Kalax.0864s0007, Kalax.0010s0150, Kalax.0563s0010, Kalax.0115s0088, Kalax.0016s0077, Kalax.0755s0015, Kalax.1229s0001, Kalax.0023s0122, Kalax.0441s0021, Kalax.0001s0178, Kalax.0006s0062, Kalax.0359s0031, Kalax.0071s0077, Kalax.0028s0054, Kalax.0043s0033, Kalax.0003s0007, Kalax.0311s0026, Kalax.0032s0059, Kalax.0130s0082, Kalax.0058s0093, Kalax.0610s0008, Kalax.0030s0130,
Kalax.0322s0019, Kalax.0056s0001, Kalax.0254s0010, Kalax.0083s0050, Kalax.0162s0068, Kalax.0314s0029, Kalax.1566s0002, Kalax.1159s0006, Kalax.0703s0008, Kalax.0057s0031, Kalax.0248s0039, Kalax.1342s0004, Kalax.0094s0018, Kalax.0033s0116, Kalax.0060s0022, Kalax.0008s0048, Kalax.0361s0013, Kalax.0091s0063, Kalax.0181s0074, Kalax.0683s0006, Kalax.1261s0008, Kalax.1138s0005, Kalax.0132s0025, Kalax.0025s0122, Kalax.0297s0006,
Kalax.1596s0002, Kalax.0162s0011, Kalax.0329s0046, Kalax.0176s0009, Kalax.0138s0019, Kalax.3025s0001, Kalax.1587s0002, Kalax.0952s0001, Kalax.0110s0082, Kalax.0508s0006, Kalax.1180s0008, Kalax.0031s0010, Kalax.0029s0138, Kalax.0340s0023, Kalax.0465s0019, Kalax.0361s0032, Kalax.0723s0010, Kalax.0012s0206, Kalax.0051s0065, Kalax.0037s0002, Kalax.0093s0061, Kalax.0419s0011, Kalax.0461s0006, Kalax.0189s0041, Kalax.0055s0052,
Kalax.0818s0011, Kalax.0008s0033, Kalax.0714s0001, Kalax.0336s0006, Kalax.0365s0030, Kalax.0006s0238, Kalax.0464s0012, Kalax.0017s0160, Kalax.0072s0071, Kalax.0573s0002, Kalax.0072s0096, Kalax.0669s0008, Kalax.1276s0008, Kalax.0029s0130, Kalax.0446s0031, Kalax.0393s0002, Kalax.0535s0026, Kalax.0251s0015, Kalax.0733s0014, Kalax.0254s0023, Kalax.0183s0057, Kalax.0041s0117, Kalax.0341s0053, Kalax.0037s0022, Kalax.0060s0004,
Kalax.0035s0048, Kalax.0473s0010, Kalax.0646s0016, Kalax.0833s0020, Kalax.0112s0021, Kalax.0026s0003, Kalax.0642s0007, Kalax.1325s0004, Kalax.0298s0054, Kalax.0179s0049, Kalax.0641s0004, Kalax.0678s0009, Kalax.0304s0045, Kalax.0019s0116, Kalax.0141s0076, Kalax.0090s0026, Kalax.0778s0007, Kalax.0105s0022, Kalax.0258s0065, Kalax.0174s0030, Kalax.0420s0016, Kalax.0669s0013, Kalax.0111s0044, Kalax.0040s0061, Kalax.0964s0006,
Kalax.0511s0016, Kalax.1550s0001, Kalax.0038s0103, Kalax.1465s0003, Kalax.0429s0014, Kalax.0001s0002, Kalax.0964s0004, Kalax.0485s0016, Kalax.0800s0001, Kalax.0200s0006, Kalax.0560s0007, Kalax.0019s0036, Kalax.0081s0027, Kalax.0009s0026, Kalax.0669s0024, Kalax.0572s0021, Kalax.0403s0012, Kalax.0105s0004, Kalax.0222s0038, Kalax.1156s0007, Kalax.1202s0005, Kalax.1379s0007, Kalax.0042s0057, Kalax.1428s0003, Kalax.1150s0006,
Kalax.0013s0100, Kalax.1041s0009, Kalax.0187s0055, Kalax.0507s0020, Kalax.0012s0090, Kalax.0182s0026, Kalax.0901s0008, Kalax.0159s0059, Kalax.0284s0005, Kalax.0051s0093, Kalax.0267s0050, Kalax.0082s0082, Kalax.0138s0017, Kalax.0054s0130, Kalax.0450s0003, Kalax.0010s0034, Kalax.0381s0001, Kalax.0032s0067, Kalax.0001s0097, Kalax.0063s0141, Kalax.0397s0006, Kalax.0012s0186, Kalax.0473s0015, Kalax.0028s0121, Kalax.0345s0041,
Kalax.0541s0036, Kalax.0140s0094, Kalax.0150s0036, Kalax.0005s0128, Kalax.0994s0001, Kalax.0421s0048, Kalax.0815s0010, Kalax.0118s0035, Kalax.0003s0150, Kalax.0558s0014, Kalax.0017s0184, Kalax.0061s0046, Kalax.0564s0001, Kalax.0111s0045, Kalax.0111s0046, Kalax.0846s0012, Kalax.0035s0025, Kalax.0062s0026, Kalax.0126s0033, Kalax.0676s0004, Kalax.0017s0170, Kalax.0001s0023, Kalax.0034s0012, Kalax.0904s0010, Kalax.0134s0026,
Kalax.0687s0002, Kalax.0731s0006, Kalax.0155s0029, Kalax.0952s0004, Kalax.0248s0036, Kalax.0541s0011, Kalax.0066s0094, Kalax.0065s0116, Kalax.0073s0024, Kalax.1363s0003, Kalax.0805s0020, Kalax.0298s0057, Kalax.0014s0192, Kalax.1202s0003, Kalax.0926s0002, Kalax.0056s0028, Kalax.0073s0006, Kalax.0614s0011, Kalax.1321s0005, Kalax.0345s0006, Kalax.0254s0009, Kalax.1578s0001
